One subsystem of 1206741.4 (emmamglass/ProbioticsAndWomensHealth), a genome-scale metabolic model of Nocardia concava NBRC 100430: 19 reactions and 34 genes.
The model file names no subsystems; reactions are grouped by the subsystem or pathway that their identifiers have in BiGG, VMH, KEGG or MetaCyc, so a group may be only a fragment of its pathway.
Gene identifiers with a prefix, such as nsr:NS506_00422, appear to be sequence matches in KEGG and can belong to other species.

1. Imidazole acetaldehyde:NAD+ oxidoreductase, EC 1.2.1.3
   Imidazole acetaldehyde + H2O + NAD <=> 4-Imidazoleacetate + NADH + 2 H+  (cytosol)
   Genes: nsr:NS506_00422 or sld:T261_0279 or cgd:CR3_4330 or nsr:NS506_01040 or nsr:NS506_07308

2. 4,5-Dihydro-4-oxo-5-imidazolepropanoate hydro-lyase, EC 4.2.1.49
   4-Imidazolone-5-propanoate <=> Urocanate + H2O  (cytosol)
   Genes: nsr:NS506_02786

3. N-Methylhistamine:Oxygen Oxidoreductase (Deaminating) (Copper-Containing), EC 1.4.3.4
   3-Methylhistamine + H2O + O2 => Methylimidazoleacetaldehyde + NH3 + H2O2  (cytosol)
   Genes: nbr:O3I_022645 or noz:DMB37_38505 or myo:OEM_09290 or nsr:NS506_02414

4. Phosphoribosyladenosine Triphosphate:Pyrophosphate Phosphoribosyltransferase, EC 2.4.2.17
   ATP + PRPP => Phosphoribosyl-ATP + PPi + H+  (cytosol)
   Genes: nsr:NS506_05131

5. Phosphoribosyl-Atp Pyrophosphatase, EC 3.6.1.31
   H2O + Phosphoribosyl-ATP => PPi + 2 H+ + Phosphoribosyl-AMP  (cytosol)
   Genes: nsr:NS506_05132

6. 1-(5-phospho-D-ribosyl)-AMP 1,6-hydrolase, EC 3.5.4.19
   Phosphoribosyl-AMP + H2O <=> phosphoribosylformiminoaicar-phosphate  (cytosol)
   Genes: nsr:NS506_03506

7. 1-(5-Phosphoribosyl)-5-[(5-Phosphoribosylamino)Methylideneamino]Imidazole-4-Carboxamide Ketol-Isomerase, EC 5.3.1.16
   phosphoribosylformiminoaicar-phosphate <=> phosphoribulosylformimino-AICAR-phosphate  (cytosol)
   Genes: bacq:DOE78_22170

8. GLUTAMIDOTRANS-RXN, EC 2.4.2.-, 4.1.3.-, 4.3.2.10
   phosphoribulosylformimino-AICAR-phosphate + L-Glutamine => D-erythro-imidazol-glycerol-phosphate + L-Glutamate + H+ + AICAR  (cytosol)
   Genes: nsr:NS506_03505 or nsr:NS506_03499

9. 5-Amino-2-oxopentanoate:2-oxoglutarate aminotransferase, EC 2.6.1.9
   imidazole acetol-phosphate + L-Glutamate <=> L-histidinol-phosphate + 2-Oxoglutarate  (cytosol)
   Genes: nsr:NS506_00845 or sfk:KY5_0651 or nbr:O3I_017180 or nsr:NS506_03108 or nsr:NS506_03497 or nsr:NS506_00996

10. HISTIDPHOS-RXN, EC 3.1.3.15
   H2O + L-histidinol-phosphate => L-Histidinol + Phosphate  (cytosol)
   Genes: nsr:NS506_02536 or pary:A4V02_02875

11. Histidinol dehydrogenase, EC 1.1.1.23
   NAD + L-Histidinol <=> NADH + H+ + L-Histidinal  (cytosol)
   Genes: nsr:NS506_03496

12. Histidinal dehydrogenase, EC 1.1.1.23
   L-Histidinal + H2O + NAD <=> NADH + 2 H+ + L-Histidine  (cytosol)
   Genes: nsr:NS506_03496

13. S-adenosyl-L-methionine:L-histidine Nalpha-methyltransferase, EC 2.1.1.44
   L-Histidine + 3 S-Adenosyl-L-methionine <=> Hercynine + 3 S-Adenosyl-homocysteine + 3 H+  (cytosol)
   Genes: alo:CRK56189 or nsr:NS506_01661 or scl:sce7073

14. L-Histidine Ammonia-Lyase (Urocanate-Forming), EC 4.3.1.3
   L-Histidine => Urocanate + NH3  (cytosol)
   Genes: nsr:NS506_02785

15. N-Formyl-L-glutamate amidohydrolase, EC 3.5.1.68
   N-Formyl-L-glutamate + H2O <=> L-Glutamate + Formate  (cytosol)
   Genes: slv:SLIV_04250

16. 5-Formiminotetrahydrofolate:L-glutamate N-formiminotransferase, EC 2.1.2.5
   5-Formiminotetrahydrofolate + L-Glutamate <=> Tetrahydrofolate + N-Formimino-L-glutamate  (cytosol)
   Genes: psub:Pelsub_P2340

17. N-Formimino-L-glutamate iminohydrolase, EC 3.5.3.13
   N-Formimino-L-glutamate + H2O <=> N-Formyl-L-glutamate + NH3  (cytosol)
   Genes: ccx:COCOR_00958

18. D-erythro-1-(Imidazol-4-yl)glycerol 3-phosphate hydro-lyase, EC 4.2.1.19
   D-erythro-imidazol-glycerol-phosphate => H2O + imidazole acetol-phosphate  (cytosol)
   Genes: nsr:NS506_03498

19. 4-imidazolone-5-propanoate amidohydrolase, EC 3.5.2.7
   H2O + 4-Imidazolone-5-propanoate => N-Formimino-L-glutamate  (cytosol)
   Genes: nsr:NS506_02789

Subsystem: Histidine metabolism